Organism: Chenopodium quinoa
Source: MapMan bin assignment (MapMan store resource 546)

Genes assigned to this bin (2):
- aur62038630-ra
- aur62038105-ra

MapMan bin: Multi-process regulation > circadian clock system > regulatory protein (TIC)
Identifier: 27.1.7
Parent bin: Multi-process regulation > circadian clock system
